# Glutathione metabolism - Bombus fervidus (golden northern bumble bee)
KEGG pathway bfer00480
Organism: Bombus fervidus (golden northern bumble bee)
Projected from a reference pathway through KEGG orthologs, so not all of it need apply to this organism.
Only part of this genome's gene assignments is listed here.
Class: Metabolism > Metabolism of other amino acids

## Reactions
- L-Glutamate => gamma-L-Glutamyl-L-cysteine. ATP + L-Glutamate + L-Cysteine <=> ADP + Orthophosphate + gamma-L-Glutamyl-L-cysteine (R00894, EC 6.3.2.2). Catalysed by glutamate---cysteine ligase catalytic subunit: Gclc (139986397).
- gamma-L-Glutamyl-L-cysteine => L-Cysteine + 5-Oxoproline. gamma-L-Glutamyl-L-cysteine <=> 5-Oxoproline + L-Cysteine (R02743, EC 4.3.2.9). Catalysed by gamma-glutamylcyclotransferase: LOC139992748 (139992748).
- 5-Oxoproline => L-Glutamate. ATP + 5-Oxoproline + 2 H2O <=> ADP + Orthophosphate + L-Glutamate (R00251, EC 3.5.2.9). Catalysed by 5-oxoprolinase (ATP-hydrolysing): LOC139990147 (139990147).
- Cys-Gly => Glycine + L-Cysteine. Cys-Gly + H2O <=> L-Cysteine + Glycine (R00899, EC 3.4.11.2). Catalysed by aminopeptidase N: Superdeath (139993112).
- (5-L-Glutamyl)-L-amino acid <=> 5-Oxoproline + L-Amino acid (R03749, EC 4.3.2.9). Catalysed by gamma-glutamylcyclotransferase: LOC139992748.
- RX + Glutathione => R-S-Glutathione. RX + Glutathione <=> Halide + R-S-Glutathione (R03522, EC 2.5.1.18). Catalysed by prostaglandin-H2 D-isomerase / glutathione transferase: LOC139989861 (139989861), Gsts4 (139990202).
- R-S-Cysteinylglycine => S-Substituted L-cysteine + Glycine. R-S-Cysteinylglycine + H2O <=> S-Substituted L-cysteine + Glycine (R04951, EC 3.4.11.2). Catalysed by aminopeptidase N: Superdeath.
- Glutathione <=> Cys-Gly + 5-Oxoproline (R11861, EC 4.3.2.7). Catalysed by glutathione-specific gamma-glutamylcyclotransferase: LOC139996248 (139996248), LOC139996915 (139996915).
- Glutathione => Glutathione disulfide. 2 Glutathione + ROOH <=> Glutathione disulfide + H2O + ROH (R12578, EC 1.11.1.27). Catalysed by peroxiredoxin 6: Prx6a (139995535).
- Tryparedoxin => Tryparedoxin disulfide. 2'-Deoxyribonucleoside diphosphate + Tryparedoxin disulfide + H2O <=> Ribonucleoside diphosphate + Tryparedoxin (R08363, EC 1.17.4.1). Catalysed by ribonucleoside-diphosphate reductase subunit M2: Rnrs (139991203).
- Trypanothione => Trypanothione disulfide. 2'-Deoxyribonucleoside diphosphate + Trypanothione disulfide + H2O <=> Ribonucleoside diphosphate + Trypanothione (R08364, EC 1.17.4.1). Catalysed by ribonucleoside-diphosphate reductase subunit M2: Rnrs.
- NADP+ => NADPH. 6-Phospho-D-gluconate + NADP+ <=> D-Ribulose 5-phosphate + CO2 + NADPH + H+ (R01528, EC 1.1.1.44). Catalysed by 6-phosphogluconate dehydrogenase: Pgd (139995953).
